Pathway: Integrated stress response (ISR) signaling pathway - Methylophaga thalassica
KEGG pathway mtha04156
Organism: Methylophaga thalassica (Prokaryotes > Bacteria > other Gammaproteobacteria > Methylophaga)
Derived from the reference map by orthology, which does not show that the pathway is active here.
Class: Cellular Processes > Cell growth and death

[Genes]
* htpG (VSX76_12835): molecular chaperone HtpG [K04079]
* VSX76_02990: tRNA-Ile [K14230]
* VSX76_03480: tRNA-Met [K14230]
* VSX76_06515: tRNA-Met [K14230]
* dnaK (VSX76_03640): molecular chaperone DnaK [K04043]
* groL (VSX76_15830): chaperonin GroEL [K04077; EC 5.6.1.7]
